Pathway: Phenylalanine, tyrosine and tryptophan biosynthesis - Pectobacterium aroidearum
KEGG pathway pari00400
Organism: Pectobacterium aroidearum (Prokaryotes > Bacteria > Enterobacteria > Pectobacterium)
Derived from the reference map by orthology, which does not show that the pathway is active here.
Class: Metabolism > Amino acid metabolism

Shikimate pathway, phosphoenolpyruvate + erythrose-4P => chorismate (module M00022, complete in this genome):
1. Phosphoenolpyruvate + D-Erythrose 4-phosphate => 2-Dehydro-3-deoxy-D-arabino-heptonate 7-phosphate. Phosphoenolpyruvate + D-Erythrose 4-phosphate + H2O <=> 2-Dehydro-3-deoxy-D-arabino-heptonate 7-phosphate + Orthophosphate (R01826, EC 2.5.1.54). Catalysed by 3-deoxy-7-phosphoheptulonate synthase: I2D83_05860, I2D83_13125, aroG (I2D83_15690).
2. 2-Dehydro-3-deoxy-D-arabino-heptonate 7-phosphate => 3-Dehydroquinate. 2-Dehydro-3-deoxy-D-arabino-heptonate 7-phosphate <=> 3-Dehydroquinate + Orthophosphate (R03083, EC 4.2.3.4). Catalysed by 3-dehydroquinate synthase: aroB (I2D83_01955).
3. 3-Dehydroquinate <=> 3-Dehydroshikimate. 3-Dehydroquinate <=> 3-Dehydroshikimate + H2O (R03084, EC 4.2.1.10). Catalysed by 3-dehydroquinate dehydratase II: aroQ (I2D83_20620).
4. 3-Dehydroshikimate <=> Shikimate. Shikimate + NADP+ <=> 3-Dehydroshikimate + NADPH + H+ (R02413, EC 1.1.1.25). Catalysed by shikimate dehydrogenase: aroE (I2D83_02445).
5. Shikimate => Shikimate 3-phosphate. ATP + Shikimate <=> ADP + Shikimate 3-phosphate (R02412, EC 2.7.1.71). Catalysed by shikimate kinase: aroK (I2D83_01950), aroL (I2D83_16980).
6. Shikimate 3-phosphate <=> 5-O-(1-Carboxyvinyl)-3-phosphoshikimate. Phosphoenolpyruvate + Shikimate 3-phosphate <=> Orthophosphate + 5-O-(1-Carboxyvinyl)-3-phosphoshikimate (R03460, EC 2.5.1.19). Catalysed by 3-phosphoshikimate 1-carboxyvinyltransferase: aroA (I2D83_09525).
7. 5-O-(1-Carboxyvinyl)-3-phosphoshikimate => Chorismate. 5-O-(1-Carboxyvinyl)-3-phosphoshikimate <=> Chorismate + Orthophosphate (R01714, EC 4.2.3.5). Catalysed by chorismate synthase: aroC (I2D83_07365).

Tryptophan biosynthesis, chorismate => tryptophan (module M00023, complete in this genome):
1. Chorismate => Anthranilate. Chorismate + Ammonia <=> Anthranilate + Pyruvate + H2O (R00985, EC 4.1.3.27). Catalysed by anthranilate synthase component I: I2D83_10890; anthranilate synthase component II: I2D83_10885. Alternatively: Chorismate + L-Glutamine <=> Anthranilate + Pyruvate + L-Glutamate (R00986, EC 4.1.3.27). Catalysed by anthranilate synthase component I: I2D83_10890; anthranilate synthase component II: I2D83_10885.
2. Anthranilate <=> N-(5-Phospho-D-ribosyl)anthranilate. N-(5-Phospho-D-ribosyl)anthranilate + Diphosphate <=> Anthranilate + 5-Phospho-alpha-D-ribose 1-diphosphate (R01073, EC 2.4.2.18). Catalysed by anthranilate phosphoribosyltransferase: trpD (I2D83_10880).
3. N-(5-Phospho-D-ribosyl)anthranilate <=> 1-(2-Carboxyphenylamino)-1-deoxy-D-ribulose 5-phosphate (R03509, EC 5.3.1.24). Catalysed by indole-3-glycerol phosphate synthase / phosphoribosylanthranilate isomerase: trpCF (I2D83_10875).
4. 1-(2-Carboxyphenylamino)-1-deoxy-D-ribulose 5-phosphate <=> Indoleglycerol phosphate. 1-(2-Carboxyphenylamino)-1-deoxy-D-ribulose 5-phosphate <=> Indoleglycerol phosphate + CO2 + H2O (R03508, EC 4.1.1.48). Catalysed by indole-3-glycerol phosphate synthase / phosphoribosylanthranilate isomerase: trpCF.
5. Indoleglycerol phosphate <=> L-Tryptophan. L-Serine + Indoleglycerol phosphate <=> L-Tryptophan + D-Glyceraldehyde 3-phosphate + H2O (R02722, EC 4.2.1.20). Catalysed by tryptophan synthase alpha chain: trpA (I2D83_10865); tryptophan synthase beta chain: trpB (I2D83_10870).

Phenylalanine biosynthesis, chorismate => phenylpyruvate => phenylalanine (module M00024, complete in this genome):
1. Chorismate <=> Prephenate (R01715, EC 5.4.99.5). Catalysed by chorismate mutase: I2D83_15385; chorismate mutase / prephenate dehydratase: pheA (I2D83_05870); chorismate mutase / prephenate dehydrogenase: tyrA (I2D83_05865).
2. Prephenate => Phenylpyruvate. Prephenate <=> Phenylpyruvate + H2O + CO2 (R01373, EC 4.2.1.51). Catalysed by chorismate mutase / prephenate dehydratase: pheA.
3. Phenylpyruvate <=> L-Phenylalanine. L-Phenylalanine + 2-Oxoglutarate <=> Phenylpyruvate + L-Glutamate (R00694, EC 2.6.1.1, 2.6.1.57, 2.6.1.9). Catalysed by aspartate aminotransferase: I2D83_09765; histidinol-phosphate aminotransferase: hisC (I2D83_09575); aromatic-amino-acid transaminase: I2D83_04725.

Tyrosine biosynthesis, chorismate => HPP => tyrosine (module M00025, complete in this genome):
1. Chorismate <=> Prephenate. Reaction R01715 (I2D83_15385, pheA, tyrA), as in step 1 of module M00024.
2. Prephenate <=> 3-(4-Hydroxyphenyl)pyruvate. Prephenate + NAD+ <=> 3-(4-Hydroxyphenyl)pyruvate + CO2 + NADH + H+ (R01728, EC 1.3.1.12). Catalysed by chorismate mutase / prephenate dehydrogenase: tyrA.
3. 3-(4-Hydroxyphenyl)pyruvate <=> L-Tyrosine. L-Tyrosine + 2-Oxoglutarate <=> 3-(4-Hydroxyphenyl)pyruvate + L-Glutamate (R00734, EC 2.6.1.1, 2.6.1.57, 2.6.1.9). Catalysed by aspartate aminotransferase: I2D83_09765; histidinol-phosphate aminotransferase: hisC; aromatic-amino-acid transaminase: I2D83_04725.

Further reactions:
- Prephenate => L-Arogenate. Oxaloacetate + L-Arogenate <=> L-Aspartate + Prephenate (R01731, EC 2.6.1.57). Catalysed by aromatic-amino-acid transaminase: I2D83_04725.
- L-Arogenate => L-Phenylalanine. L-Arogenate <=> L-Phenylalanine + H2O + CO2 (R00691, EC 4.2.1.51). Catalysed by chorismate mutase / prephenate dehydratase: pheA.
- Shikimate <=> 3-Dehydroshikimate. Shikimate + PQQ <=> 3-Dehydroshikimate + PQQH2 (R02415, EC 1.1.5.8). Catalysed by quinate dehydrogenase (quinone): I2D83_07675.
- Indoleglycerol phosphate <=> Indole. Indoleglycerol phosphate <=> Indole + D-Glyceraldehyde 3-phosphate (R02340, EC 4.2.1.20). Catalysed by tryptophan synthase alpha chain: trpA; tryptophan synthase beta chain: trpB.
- Indole => L-Tryptophan. L-Serine + Indole <=> L-Tryptophan + H2O (R00674, EC 4.2.1.20). Catalysed by tryptophan synthase alpha chain: trpA; tryptophan synthase beta chain: trpB.
- Quinate <=> 3-Dehydroquinate. Quinate + PQQ <=> PQQH2 + 3-Dehydroquinate (R01873, EC 1.1.5.8). Catalysed by quinate dehydrogenase (quinone): I2D83_07675.

Modules complete in this genome:
- Shikimate pathway, phosphoenolpyruvate + erythrose-4P => chorismate (M00022)
- Tryptophan biosynthesis, chorismate => tryptophan (M00023)
- Phenylalanine biosynthesis, chorismate => phenylpyruvate => phenylalanine (M00024)
- Tyrosine biosynthesis, chorismate => HPP => tyrosine (M00025)
